Organism: Elaeis guineensis
Source: MapMan bin assignment (PLAZA 5.0)

Genes assigned to this bin (6):
p5.00_sc00231_p0009, p5.00_sc00175_p0025, p5.00_sc00009_p0179, p5.00_sc00154_p0001, p5.00_sc00154_p0005, p5.00_sc00154_p0003

MapMan bin: Amino acid metabolism > degradation > aromatic amino acid > aromatic amino acid decarboxylase
Identifier: 4.2.8.3
Parent bin: Amino acid metabolism > degradation > aromatic amino acid
